Pathway: Exopolysaccharide biosynthesis - Roseinatronobacter sp. S2
KEGG pathway pbae00543
Organism: Roseinatronobacter sp. S2 (Prokaryotes > Bacteria > Alphaproteobacteria > Roseinatronobacter)
Projected from a reference pathway through KEGG orthologs, so not all of it need apply to this organism.
Class: Metabolism > Glycan biosynthesis and metabolism

[Genes]
cysE (P8S53_11905): serine O-acetyltransferase [K00640; EC 2.3.1.30]
P8S53_17990: sugar transferase [K16566]
